One subsystem of EMBL GEMs Aquimarina latercula DSM 2041, a genome-scale metabolic model of Aquimarina latercula DSM 2041: 12 reactions and 14 genes.
The model file names no subsystems; reactions are grouped by the subsystem or pathway that their identifiers have in BiGG, VMH, KEGG or MetaCyc, so a group may be only a fragment of its pathway.

1. Oxoglutarate dehydrogenase (dihydrolipoamide S-succinyltransferase), EC 2.3.1.61
   CoA + S Succinyldihydrolipoamide → Succinyl-CoA + Dihydrolipoamide  (cytosol)
   Genes: WP_027393921.1 or WP_027395502.1

2. Succinyl-CoA synthetase (ADP-forming), EC 6.2.1.5
   ATP + CoA + Succinate ⇌ ADP + Phosphate + Succinyl-CoA  (cytosol)
   Genes: WP_027391650.1 and WP_027395552.1

3. Fumarase, EC 4.2.1.2
   Fumarate + H2O ⇌ L-Malate  (cytosol)
   Genes: WP_027393666.1

4. Malate dehydrogenase, EC 1.1.1.37
   L-Malate + NAD+ ⇌ H+ + NADH + Oxaloacetate  (cytosol)
   Genes: WP_027393729.1

5. Citrate synthase, EC 2.3.3.3
   Acetyl-CoA + H2O + Oxaloacetate → Citrate + CoA + H+  (cytosol)
   Genes: WP_027392526.1

6. Aconitase, EC 4.2.1.3
   Citrate ⇌ Isocitrate  (cytosol)
   Genes: WP_027395577.1 or WP_027395578.1

7. Aconitase (half-reaction B, Isocitrate hydro-lyase), EC 4.2.1.3
   Cis-Aconitate + H2O ⇌ Isocitrate  (cytosol)
   Genes: WP_027395577.1

8. Isocitrate dehydrogenase (NADP), EC 1.1.1.42
   Isocitrate + NADP+ ⇌ 2-Oxoglutarate + CO2 + NADPH  (cytosol)
   Genes: WP_027393560.1

9. 2-Oxogluterate dehydrogenase, EC 2.3.1.61
   2-Oxoglutarate + CoA + NAD+ → CO2 + NADH + Succinyl-CoA  (cytosol)
   Genes: WP_027393636.1 and WP_027393921.1 and WP_027393922.1

10. 2 oxoglutarate decarboxylase, EC 4.1.1.71
   2-Oxoglutarate + H+ → CO2 + Succinic semialdehyde  (cytosol)
   Genes: WP_027391684.1

11. Aconitase (half-reaction A, Citrate hydro-lyase), EC 4.2.1.3
   Citrate ⇌ Cis-Aconitate + H2O  (cytosol)
   Genes: WP_027395577.1

12. Succinate dehydrogenase, EC 1.3.5.1
   FADH2 + Fumarate → FAD + Succinate  (cytosol)
   Genes: WP_051336271.1

Subsystem: Citric Acid Cycle